Trehalose biosynthesis in Chelatococcus asaccharovorans

Class: Glycan biosynthesis. Proteins placed by automatic annotation (unreviewed entries).

Member: alpha,alpha-trehalose-phosphate synthase (UDP-forming) (EC 2.4.1.15). Genes: C7450_105275 (A0A2V3U809)
  D-glucose 6-phosphate + UDP-alpha-D-glucose = alpha,alpha-trehalose 6-phosphate + UDP + H(+) [RHEA:18889]
Member: trehalose-phosphatase (EC 3.1.3.12). Genes: C7450_105277 (A0A2V3UIU4)
  alpha,alpha-trehalose 6-phosphate + H2O = alpha,alpha-trehalose + phosphate [RHEA:23420]
Other members. Genes: C7450_102359 (A0A2V3UDR2)
